A pathway in Mus musculus.

Interactions (the order is not curated; it follows the arrows of the diagram):
1. Nipa1 binds Mg²⁺ (PMID 17166836)
2. Nipa2 binds Mg²⁺ (PMID 18667602)
3. Cyfip1 binds Fmr1 (PMID 11438699)
4. Fmr1 -> [Fragile X syndrome]
5. Tubgcp5 binds Gamma tubulin complex:Tubgcp6:Tubgcp4:Tubgcp2:Tubgcp3:Tubgcp5 complex (PMID 26316498)
6. Chromosome 15:22,805,313 -> Chromosome 15:23,094,530
7. Chromosome 15:22,805,313 -> Chromosome 15:22,805,313

Also drawn, without a connecting line: ELMO2P1

Genes and proteins (9): Tubgcp5, Nipa2, Tubgcp6, Tubgcp4, Tubgcp2, Nipa1, Cyfip1, Tubgcp3, Fmr1

Metabolites: Mg²⁺

Pathway name: 15q11.2 copy number variation syndrome
Mus musculus pathway, WikiPathways WP4940
This pathway was inferred from Homo sapiens pathway WP4940.gpml (WP4940_r140408) with a 90.0% conversion rate.
Classified as: disease pathway; fragile X syndrome; chromosomal deletion syndrome; genetic disease; chromosome 15q11.2 deletion syndrome

This pathway shows the genes known in the 15q11.2 region which can cause a copy number variation syndrome (CNV) if deleted or duplicated (or triplicated). These rare genetic syndromes are called 15q11.2 deletion or duplication syndrome, also known as Burnside-Butler syndrome (BBS). This region is relatively small compared to other CNVs but it contains with NIPA1 and NIPA2 two important magnesium transporters which are active in the central nervous system. CYFIP1 is an important interactor with FMR1, which is the causative gene for fragile X syndrome. The breakpoints (chr15:22,805,313-23,094,530 GRCh37/hg19) are defined as given in Kendall et al. 2017: https://doi.org/10.1016/j.biopsych.2016.08.014.

Linked pathways: Fragile X syndrome
Diagram labels: RNA gene; Pseudogene; Transport of Mg
References:
- Goytain A et al. (2008) Functional characterization of NIPA2, a selective Mg2+ transporter. Am J Physiol Cell Physiol. PMID 18667602
- Goytain A et al. (2007) NIPA1(SPG6), the basis for autosomal dominant form of hereditary spastic paraplegia, encodes a functional Mg2+ transporter. J Biol Chem. PMID 17166836
- Schenck A et al. (2001) A highly conserved protein family interacting with the fragile X mental retardation protein (FMRP) and displaying selective interactions with FMRP-related proteins FXR1P and FXR2P. Proc Natl Acad Sci U S A. PMID 11438699
- Oakley BR et al. (2015) γ-Tubulin complexes in microtubule nucleation and beyond. Mol Biol Cell. PMID 26316498